Organism: Halostagnicola larsenii XH-48. Proteins placed by automatic annotation (unreviewed entries).

Sub-pathway: S-adenosyl-L-methionine from L-methionine
Step 1 of 1: methionine adenosyltransferase (EC 2.5.1.6). Genes: mat (HALLA_11140, W0JL85)
  L-methionine + ATP + H2O = S-adenosyl-L-methionine + phosphate + diphosphate [RHEA:21080]

Pathway: S-adenosyl-L-methionine biosynthesis (amino-acid biosynthesis) in Halostagnicola larsenii XH-48.
